Vitamin B6 metabolism in Lachnoanaerobaculum umeaense
Subsystem of 617123.56 (emmamglass/ProbioticsAndWomensHealth), a genome-scale metabolic model of Lachnoanaerobaculum umeaense. It holds 5 reactions and 3 genes.
The model file names no subsystems; reactions are grouped by the subsystem or pathway that their identifiers have in BiGG, VMH, KEGG or MetaCyc, so a group may be only a fragment of its pathway.
Gene identifiers with a prefix, such as lua:D4A81_05455, appear to be sequence matches in KEGG and can belong to other species.

1. O-Phospho-4-hydroxy-L-threonine phospho-lyase (adding water), EC 4.2.3.1
   4-(Phosphonooxy)-threonine + H2O → 4-Hydroxy-L-threonine + Phosphate  (cytosol)
   Genes: lua:D4A81_05455

2. O-Phospho-4-hydroxy-L-threonine:2-oxoglutarate aminotransferase, EC 2.6.1.52
   4-(Phosphonooxy)-threonine + 2-Oxoglutarate ⇌ 2-Oxo-3-hydroxy-4-phosphobutanoate + L-Glutamate  (cytosol)
   Genes: lua:D4A81_00845

3. Rxnbwi-11.D, EC 2.7.1.35
   Pyridoxal + ATP ⇌ Pyridoxal phosphate + ADP + H+  (cytosol)
   Genes: lua:D4A81_02030

4. 2.7.1.35 (Plastidal), EC 2.7.1.-
   Pyridoxol + ATP ⇌ Pyridoxine phosphate + ADP + H+  (cytosol)
   Genes: lua:D4A81_02030

5. 2.7.1.35 (Plastidal)
   PM + ATP ⇌ Pyridoxamine phosphate + ADP + H+  (cytosol)
   Genes: lua:D4A81_02030